One subsystem of EMBL GEMs Parafilimonas terrae DSM 28286, a genome-scale metabolic model of Parafilimonas terrae DSM 28286: 24 reactions and 20 genes.
The model file names no subsystems; reactions are grouped by the subsystem or pathway that their identifiers have in BiGG, VMH, KEGG or MetaCyc, so a group may be only a fragment of its pathway.

1. Acetylornithine deacetylase, EC 3.5.1.16
   N2-Acetyl-L-ornithine + H2O -> Acetate + Ornithine  (cytosol)
   Genes: WP_090654805.1

2. Ornithine carbamoyltransferase, EC 2.1.3.3
   Carbamoyl phosphate + Ornithine <-> L-Citrulline + H+ + Phosphate  (cytosol)
   Genes: WP_090654799.1

3. Argininosuccinate synthase, EC 6.3.4.5
   L-Aspartate + ATP + L-Citrulline -> AMP + N(omega)-(L-Arginino)succinate + H+ + Diphosphate  (cytosol)
   Genes: WP_090654783.1

4. Argininosuccinate lyase, EC 4.3.2.1
   N(omega)-(L-Arginino)succinate <-> L-Arginine + Fumarate  (cytosol)
   Genes: WP_090654809.1

5. Arginine decarboxylase, EC 4.1.1.19
   L-Arginine + H+ -> Agmatine + CO2  (cytosol)
   Genes: WP_090661865.1

6. Agmatinase, EC 3.5.3.11
   Agmatine + H2O -> Putrescine + Urea  (cytosol)
   Genes: WP_090653761.1

7. Putrescine Transaminase, EC 2.6.1.82
   2-Oxoglutarate + Putrescine -> 4-Aminobutanal + L-Glutamate  (cytosol)
   Genes: WP_090658711.1

8. Aminobutyraldehyde dehydrogenase, EC 1.2.1.3
   4-Aminobutanal + H2O + Nicotinamide adenine dinucleotide -> 4-Aminobutanoate + 2 H+ + Nicotinamide adenine dinucleotide - reduced  (cytosol)
   Genes: WP_090657684.1

9. N-acetylglutamate synthase, EC 2.3.1.1
   Acetyl-CoA + L-Glutamate -> N-Acetyl-L-glutamate + Coenzyme A + H+  (cytosol)

10. Acetylglutamate kinase, EC 2.7.2.8
   N-Acetyl-L-glutamate + ATP -> N-Acetyl-L-glutamyl 5-phosphate + ADP  (cytosol)
   Genes: WP_090654802.1

11. N-acetyl-g-glutamyl-phosphate reductase, EC 1.2.1.38
   N-Acetyl-L-glutamate 5-semialdehyde + Nicotinamide adenine dinucleotide phosphate + Phosphate <-> N-Acetyl-L-glutamyl 5-phosphate + H+ + Nicotinamide adenine dinucleotide phosphate - reduced  (cytosol)
   Genes: WP_090654788.1

12. Acetylornithine transaminase, EC 2.6.1.11
   N2-Acetyl-L-ornithine + 2-Oxoglutarate <-> N-Acetyl-L-glutamate 5-semialdehyde + L-Glutamate  (cytosol)
   Genes: WP_090654796.1 or WP_090658711.1

13. N-acetylornithine deacetylase
   N-Acetyl-L-glutamate 5-semialdehyde + H2O -> Acetate + L-Glutamate 5-semialdehyde  (cytosol)
   Genes: WP_090654805.1

14. L-glutamate 5-semialdehyde dehydratase (spontaneous)
   L-Glutamate 5-semialdehyde -> 1-Pyrroline-5-carboxylate + H+ + H2O  (cytosol)
   Genes: none (spontaneous)

15. 1-pyrroline-5-carboxylate dehydrogenase, EC 1.5.1.12
   1-Pyrroline-5-carboxylate + 2 H2O + Nicotinamide adenine dinucleotide -> L-Glutamate + H+ + Nicotinamide adenine dinucleotide - reduced  (cytosol)
   Genes: WP_090657615.1 or WP_090657936.1

16. Glutamate 5-kinase, EC 2.7.2.11
   ATP + L-Glutamate -> ADP + L-Glutamate 5-phosphate  (cytosol)
   Genes: WP_090654405.1

17. Glutamate-5-semialdehyde dehydrogenase, EC 1.2.1.41
   L-Glutamate 5-phosphate + H+ + Nicotinamide adenine dinucleotide phosphate - reduced -> L-Glutamate 5-semialdehyde + Nicotinamide adenine dinucleotide phosphate + Phosphate  (cytosol)
   Genes: WP_090654407.1

18. Pyrroline-5-carboxylate reductase, EC 1.5.1.2
   1-Pyrroline-5-carboxylate + 2 H+ + Nicotinamide adenine dinucleotide phosphate - reduced -> Nicotinamide adenine dinucleotide phosphate + L-Proline  (cytosol)
   Genes: WP_090659102.1

19. Proline dehydrogenase, EC 1.5.99.8
   Flavin adenine dinucleotide oxidized + L-Proline -> 1-Pyrroline-5-carboxylate + Flavin adenine dinucleotide reduced + H+  (cytosol)
   Genes: WP_090657936.1

20. Pyrroline-5-carboxylate reductase(nadh), EC 1.5.99.8
   1-Pyrroline-5-carboxylate + 2 H+ + Nicotinamide adenine dinucleotide - reduced -> Nicotinamide adenine dinucleotide + L-Proline  (cytosol)
   Genes: WP_090659102.1

21. Ornithine transaminase, EC 2.6.1.13
   2-Oxoglutarate + Ornithine -> L-Glutamate + L-Glutamate 5-semialdehyde  (cytosol)
   Genes: WP_090658711.1

22. Carbamoyl-phosphate synthase (glutamine-hydrolysing), EC 6.3.5.5
   2 ATP + L-Glutamine + H2O + Bicarbonate -> 2 ADP + Carbamoyl phosphate + L-Glutamate + 2 H+ + Phosphate  (cytosol)
   Genes: WP_090658829.1 or WP_090658923.1 or (WP_090658551.1 and WP_090658923.1) or (WP_090658829.1 and WP_090658923.1)

23. Succinate-semialdehyde dehydrogenase (NAD), EC 1.2.1.24
   H2O + Nicotinamide adenine dinucleotide + Succinic semialdehyde -> 2 H+ + Nicotinamide adenine dinucleotide - reduced + Succinate  (cytosol)
   Genes: WP_090662580.1

24. Succinate-semialdehyde dehydrogenase (NADP), EC 1.2.1.79
   H2O + Nicotinamide adenine dinucleotide phosphate + Succinic semialdehyde -> 2 H+ + Nicotinamide adenine dinucleotide phosphate - reduced + Succinate  (cytosol)
   Genes: WP_090662580.1

Genes: WP_090657684.1, WP_090654802.1, WP_090654805.1, WP_090654796.1, WP_090658711.1, WP_090653761.1, WP_090654788.1, WP_090661865.1, WP_090654809.1, WP_090654783.1, WP_090658829.1, WP_090658923.1, WP_090658551.1, WP_090654407.1, WP_090654405.1, WP_090654799.1, WP_090657615.1, WP_090657936.1, WP_090659102.1, WP_090662580.1

Subsystem: Arginine and proline metabolism